Organism: Algoriphagus ornithinivorans. Proteins placed by automatic annotation (unreviewed entries).

Sub-pathway: 1,4-dihydroxy-2-naphthoate from chorismate
Step 2 of 7: 2-succinyl-5-enolpyruvyl-6-hydroxy-3-cyclohexene-1-carboxylic-acid synthase (EC 2.2.1.9). Genes: menD (SAMN04488519_111109, A0A1I5J789)
  isochorismate + 2-oxoglutarate + H(+) = 5-enolpyruvoyl-6-hydroxy-2-succinyl-cyclohex-3-ene-1-carboxylate + CO2 [RHEA:25593]
Step 6 of 7: 1,4-dihydroxy-2-naphthoyl-CoA synthase (EC 4.1.3.36). Genes: menB (SAMN04488519_11137, A0A1I5J3K8)
  2-succinylbenzoyl-CoA + H(+) = 1,4-dihydroxy-2-naphthoyl-CoA + H2O [RHEA:26562]

Pathway: 1,4-dihydroxy-2-naphthoate biosynthesis (quinol/quinone metabolism) in Algoriphagus ornithinivorans.
